EMBL GEMs Halobacillus salinus Marseille P2480: Fatty Acid Metabolism
Organism: Halobacillus salinus Marseille P2480
5 reactions.
The model file names no subsystems; reactions are grouped by the subsystem or pathway that their identifiers have in BiGG, VMH, KEGG or MetaCyc, so a group may be only a fragment of its pathway.

1. FAO10
   ATP + 9 CoA + 7 FAD + 8 H2O + 8 NAD+ + Octadecenoate (n-C18:1) => 9 Acetyl-CoA + AMP + 7 FADH2 + 8 H+ + 8 NADH + Diphosphate  (cytosol)

2. Fatty acid synthase  n C160 (FAS160), EC 2.3.1.85
   3 H+ + Malonyl-CoA + 2 NADPH + Tetradecanoate (n-C14:0) => CO2 + CoA + H2O + Hexadecanoate (n-C16:0) + 2 NADP+  (cytosol)

3. PLIPA1E180, EC 3.1.1.32
   H2O + Phosphatidylethanolamine (dioctadecanoyl, n-C18:0) => 2-Acyl-sn-glycero-3-phosphoethanolamine (n-C18:0) + H+ + Octadecanoate (n-C18:0)  (cytosol)

4. Fatty acid oxidation (octadecanoate) (FAO3)
   ATP + 9 CoA + 8 FAD + 8 H2O + 8 NAD+ + Octadecanoate (n-C18:0) => 9 Acetyl-CoA + AMP + 8 FADH2 + 8 H+ + 8 NADH + Diphosphate  (cytosol)

5. FAS200
   3 H+ + Malonyl-CoA + 2 NADPH + Octadecanoate (n-C18:0) => CO2 + CoA + H2O + 2 NADP+ + Arachidic acid  (cytosol)